Exchange/demand reaction in Haemophilus influenzae Hi375
Subsystem of AGORA2 Haemophilus influenzae Hi375, a genome-scale metabolic model of Haemophilus influenzae Hi375, version 2.01. It holds 125 reactions and 103 genes.
Reactions are grouped by the subsystem they have in other AGORA2 strains.

- ATP + H2O → ADP + H+ + phosphate in the cytoplasm. Demand for ATP, Cytosolic, no gene assigned.
- → DNA replication in the cytoplasm. DNA replication, encoded by unknown gene and Haemophilus_influenzae_Hi375__.RAST.CDS.250 and Haemophilus_influenzae_Hi375__.RAST.CDS.2 and Haemophilus_influenzae_Hi375__.RAST.CDS.1205 and Haemophilus_influenzae_Hi375__.RAST.CDS.539 and unknown gene and Haemophilus_influenzae_Hi375__.RAST.CDS.1 and Haemophilus_influenzae_Hi375__.RAST.CDS.70 and Haemophilus_influenzae_Hi375__.RAST.CDS.1712 and Haemophilus_influenzae_Hi375__.RAST.CDS.1628 and unknown gene and Haemophilus_influenzae_Hi375__.RAST.CDS.465 and (Haemophilus_influenzae_Hi375__.RAST.CDS.627 or Haemophilus_influenzae_Hi375__.RAST.CDS.614 or Haemophilus_influenzae_Hi375__.RAST.CDS.815) and Haemophilus_influenzae_Hi375__.RAST.CDS.1173 and Haemophilus_influenzae_Hi375__.RAST.CDS.726 and unknown genes and Haemophilus_influenzae_Hi375__.RAST.CDS.1475 and Haemophilus_influenzae_Hi375__.RAST.CDS.1474 and unknown gene and Haemophilus_influenzae_Hi375__.RAST.CDS.1298 and Haemophilus_influenzae_Hi375__.RAST.CDS.429.
- → Protein biosynthesis in the cytoplasm. Protein biosynthesis, encoded by Haemophilus_influenzae_Hi375__.RAST.CDS.209 and Haemophilus_influenzae_Hi375__.RAST.CDS.791 and Haemophilus_influenzae_Hi375__.RAST.CDS.1439 and Haemophilus_influenzae_Hi375__.RAST.CDS.174 and Haemophilus_influenzae_Hi375__.RAST.CDS.72 and unknown gene and Haemophilus_influenzae_Hi375__.RAST.CDS.188 and Haemophilus_influenzae_Hi375__.RAST.CDS.193 and Haemophilus_influenzae_Hi375__.RAST.CDS.212 and Haemophilus_influenzae_Hi375__.RAST.CDS.1399 and Haemophilus_influenzae_Hi375__.RAST.CDS.198 and Haemophilus_influenzae_Hi375__.RAST.CDS.415 and Haemophilus_influenzae_Hi375__.RAST.CDS.452 and Haemophilus_influenzae_Hi375__.RAST.CDS.450 and Haemophilus_influenzae_Hi375__.RAST.CDS.590 and Haemophilus_influenzae_Hi375__.RAST.CDS.207 and Haemophilus_influenzae_Hi375__.RAST.CDS.987 and Haemophilus_influenzae_Hi375__.RAST.CDS.208 and Haemophilus_influenzae_Hi375__.RAST.CDS.1400 and Haemophilus_influenzae_Hi375__.RAST.CDS.1329 and Haemophilus_influenzae_Hi375__.RAST.CDS.204 and Haemophilus_influenzae_Hi375__.RAST.CDS.863 and Haemophilus_influenzae_Hi375__.RAST.CDS.65 and Haemophilus_influenzae_Hi375__.RAST.CDS.233 and Haemophilus_influenzae_Hi375__.RAST.CDS.116 and Haemophilus_influenzae_Hi375__.RAST.CDS.200 and Haemophilus_influenzae_Hi375__.RAST.CDS.189 and Haemophilus_influenzae_Hi375__.RAST.CDS.1464 and Haemophilus_influenzae_Hi375__.RAST.CDS.1438 and Haemophilus_influenzae_Hi375__.RAST.CDS.378 and Haemophilus_influenzae_Hi375__.RAST.CDS.453 and Haemophilus_influenzae_Hi375__.RAST.CDS.381 and Haemophilus_influenzae_Hi375__.RAST.CDS.466 and (Haemophilus_influenzae_Hi375__.RAST.CDS.647 or Haemophilus_influenzae_Hi375__.RAST.CDS.1360 or Haemophilus_influenzae_Hi375__.RAST.CDS.1212) and Haemophilus_influenzae_Hi375__.RAST.CDS.1605 and Haemophilus_influenzae_Hi375__.RAST.CDS.195 and Haemophilus_influenzae_Hi375__.RAST.CDS.190 and Haemophilus_influenzae_Hi375__.RAST.CDS.377 and Haemophilus_influenzae_Hi375__.RAST.CDS.1527 and Haemophilus_influenzae_Hi375__.RAST.CDS.191 and Haemophilus_influenzae_Hi375__.RAST.CDS.1300 and Haemophilus_influenzae_Hi375__.RAST.CDS.26 and Haemophilus_influenzae_Hi375__.RAST.CDS.908 and Haemophilus_influenzae_Hi375__.RAST.CDS.210 and Haemophilus_influenzae_Hi375__.RAST.CDS.747 and Haemophilus_influenzae_Hi375__.RAST.CDS.194 and unknown gene and Haemophilus_influenzae_Hi375__.RAST.CDS.414 and Haemophilus_influenzae_Hi375__.RAST.CDS.698 and Haemophilus_influenzae_Hi375__.RAST.CDS.1790 and Haemophilus_influenzae_Hi375__.RAST.CDS.115 and Haemophilus_influenzae_Hi375__.RAST.CDS.1454 and Haemophilus_influenzae_Hi375__.RAST.CDS.211 and Haemophilus_influenzae_Hi375__.RAST.CDS.196 and Haemophilus_influenzae_Hi375__.RAST.CDS.206 and Haemophilus_influenzae_Hi375__.RAST.CDS.29 and Haemophilus_influenzae_Hi375__.RAST.CDS.213 and Haemophilus_influenzae_Hi375__.RAST.CDS.202 and Haemophilus_influenzae_Hi375__.RAST.CDS.197 and unknown gene and Haemophilus_influenzae_Hi375__.RAST.CDS.1560 and Haemophilus_influenzae_Hi375__.RAST.CDS.1430 and Haemophilus_influenzae_Hi375__.RAST.CDS.69 and Haemophilus_influenzae_Hi375__.RAST.CDS.205 and Haemophilus_influenzae_Hi375__.RAST.CDS.395 and Haemophilus_influenzae_Hi375__.RAST.CDS.481 and Haemophilus_influenzae_Hi375__.RAST.CDS.951 and Haemophilus_influenzae_Hi375__.RAST.CDS.41 and Haemophilus_influenzae_Hi375__.RAST.CDS.199 and unknown gene and Haemophilus_influenzae_Hi375__.RAST.CDS.1455 and Haemophilus_influenzae_Hi375__.RAST.CDS.866 and Haemophilus_influenzae_Hi375__.RAST.CDS.80 and Haemophilus_influenzae_Hi375__.RAST.CDS.214 and Haemophilus_influenzae_Hi375__.RAST.CDS.201 and Haemophilus_influenzae_Hi375__.RAST.CDS.186 and Haemophilus_influenzae_Hi375__.RAST.CDS.40.
- → RNA transcription in the cytoplasm. RNA transcription, encoded by unknown gene and Haemophilus_influenzae_Hi375__.RAST.CDS.1052 and unknown gene and Haemophilus_influenzae_Hi375__.RAST.CDS.1480 and Haemophilus_influenzae_Hi375__.RAST.CDS.865 and Haemophilus_influenzae_Hi375__.RAST.CDS.483 and unknown gene and Haemophilus_influenzae_Hi375__.RAST.CDS.1258 and Haemophilus_influenzae_Hi375__.RAST.CDS.482 and Haemophilus_influenzae_Hi375__.RAST.CDS.464 and Haemophilus_influenzae_Hi375__.RAST.CDS.1789 and Haemophilus_influenzae_Hi375__.RAST.CDS.187 and Haemophilus_influenzae_Hi375__.RAST.CDS.1556.
Boundary reactions, cytoplasm, leaves the system: 4-Hydroxy-benzyl alcohol; 5-deoxyribose; 5-Methylthio-D-ribose; glycolaldehyde.
Boundary reactions, cytoplasm, both ways: 4,5-dihydroxy-2,3-pentanedione; Produced biomass.
Boundary reactions, extracellular, both ways: meso-2,6-Diaminoheptanedioate; 4-Aminobenzoate; Acetate; Acetoacetate; N-acetyl-D-glucosamine; N-acetylneuraminate; Adenine; L-alanine; L-alanyl-L-aspartate; L-alanyl-L-glutamine; L-alanyl-L-glutamate; L-alanylglycine; L-alanyl-L-histidine; L-alanyl-L-leucine; L-alanyl-L-threonine; Arbutin; L-arginine; L-asparagine; L-aspartate; Butyrate; calcium(2+); L-cysteinylglycine; Choline; Chloride; Carbon dioxide; Co2+; Cu2+; L-cysteine; 2-deoxy-D-ribose; Fe2+; Fe3+; Folate; Formate; D-Fructose; Fumarate; D-Galactose; galactitol; D-Glucosamine; glycolaldehyde; D-glucose; L-glutamine; L-glutamate; Glycine; Glycyl-L-asparagine; Glycyl-L-aspartate; Glycerol; Glycerol 3-phosphate; Gly-Cys; Glycyl-L-glutamine; Glycyl-L-glutamate; Glycylleucine; Glycyl-L-methionine; Glycylphenylalanine; Glycylproline; Glycyl-L-tyrosine; Guanosine; proton; Water; Hydrogen sulfide; Hexadecanoate (n-C16:0); L-histidine; Hypoxanthine; L-isoleucine; Indole; Inosine; potassium; D-lactate; L-lactate; L-leucine; L-malate; Maltose; D-Mannose; D-Methionine; L-methionine; L-methionyl-L-alanine; L-methionine-R-sulfoxide; L-Methionine Sulfoxide; magnesium; Mn2+; D-Mannitol; Sodium; Nicotinate; Nicotinamide; Ammonium; NMN; O2; octadecanoate (n-C18:0); Ornithine; Protoheme; hydrogenphosphate; (R)-Pantothenate; Diphosphate; Phenylpropanoate; L-proline; Putrescine; Pyruvate; D-ribose; Riboflavin; Salicin; D-glucitol; L-serine; sulfate; Spermidine; Succinate; Sucrose; Thiamin; Trehalose; L-tryptophan; tetradecanoate (n-C14:0); L-tyrosine; uracil; Urea; L-valine; aldehydo-D-xylose; Zinc.